One subsystem of 52773.3 (emmamglass/Bacterial_Pathogens_GENRE_Database), a genome-scale metabolic model of Schaalia meyeri: 7 reactions and 11 genes.
The model file names no subsystems; reactions are grouped by the subsystem or pathway that their identifiers have in BiGG, VMH, KEGG or MetaCyc, so a group may be only a fragment of its pathway.
Gene identifiers with a prefix, such as amy:ADJ76_00585, appear to be sequence matches in KEGG and can belong to other species.

1. Complex_II, EC 1.3.5.1
   Succinate + Q ⇌ Fumarate + QH2  (cytosol)
   Genes: amy:ADJ76_00585 or amy:ADJ76_00590 or amy:ADJ76_00580 or caba:SBC2_75270

2. Fumarate Hydratase, EC 4.2.1.2
   L-Malate ⇌ H2O + Fumarate  (cytosol)
   Genes: ccv:CCV52592_0433 or amy:ADJ76_01730

3. Succinate Thiokinase, EC 6.2.1.5
   ATP + CoA + Succinate ⇌ ADP + Phosphate + Succinyl-CoA  (cytosol)
   Genes: amy:ADJ76_05760 or amy:ADJ76_05765

4. 2-oxoacid dehydrogenase family protein, EC 2.3.1.61
   Dihydrolipoamide-E + Succinyl-CoA ⇌ S-Succinyldihydrolipoamide-E + CoA  (cytosol)
   Genes: amy:ADJ76_03390

5. 2-oxoglutarate dehydrogenase E1 component, putative / oxoglutarate decarboxylase, putative / alpha-ketoglutaric dehydrogenase, putative, EC 1.2.4.2
   3-Carboxy-1-hydroxypropyl-ThPP + Enzyme N6-(lipoyl)lysine ⇌ TPP + S-Succinyldihydrolipoamide-E  (cytosol)
   Genes: amy:ADJ76_05070

6. 2-Oxoglutarate Dehydrogenase E1 Component, Putative / Oxoglutarate Decarboxylase, Putative / Alpha-Ketoglutaric Dehydrogenase, Putative, EC 1.2.4.2
   2-Oxoglutarate + TPP + H+ → 3-Carboxy-1-hydroxypropyl-ThPP + CO2  (cytosol)
   Genes: amy:ADJ76_05070

7. Malate Dehydrogenase (Nad), EC 1.1.1.299, 1.1.1.37
   NAD + L-Malate ⇌ NADH + Oxaloacetate + H+  (cytosol)
   Genes: amy:ADJ76_00935

Genes: amy:ADJ76_00585, amy:ADJ76_00590, amy:ADJ76_00580, caba:SBC2_75270, amy:ADJ76_03390, ccv:CCV52592_0433, amy:ADJ76_01730, amy:ADJ76_05070, amy:ADJ76_05760, amy:ADJ76_05765, amy:ADJ76_00935

Subsystem: Citrate cycle (TCA cycle)